One subsystem of Gut microbiome atlas model msp_0658, a genome-scale metabolic model of unclassified Bacteroides (metagenomic species pangenome msp_0658): 10 reactions.
The model file names no subsystems; reactions are grouped by the subsystem or pathway that their identifiers have in BiGG, VMH, KEGG or MetaCyc, so a group may be only a fragment of its pathway.

- ATP + Pyridoxal -> ADP + Pyridoxal phosphate in the cytosol. ATP:pyridoxal 5'-phosphotransferase (EC 2.7.1.35), no gene assigned.
- NADPH + H+ + Pyridoxal -> NADP + Pyridoxol in the cytosol. Pyridoxine:NADP+ 4-oxidoreductase (EC 1.1.1.65), no gene assigned.
- ATP + Pyridoxol -> ADP + Pyridoxine phosphate in the cytosol. ATP:pyridoxal 5'-phosphotransferase (EC 2.7.1.35), no gene assigned.
- ATP + PM -> ADP + Pyridoxamine phosphate in the cytosol. ATP:pyridoxal 5'-phosphotransferase (EC 2.7.1.35), no gene assigned.
- NAD + 4-Phosphoerythronate <-> NADH + H+ + 2-Oxo-3-hydroxy-4-phosphobutanoate in the cytosol. 4-phospho-D-erythronate:NAD+ 2-oxidoreductase (EC 1.1.1.290), no gene assigned.
- 2-Oxoglutarate + 4-(Phosphonooxy)-threonine <-> L-Glutamate + 2-Oxo-3-hydroxy-4-phosphobutanoate in the cytosol. O-Phospho-4-hydroxy-L-threonine:2-oxoglutarate aminotransferase (EC 2.6.1.52), no gene assigned.
- H2O + 4-(Phosphonooxy)-threonine -> Phosphate + H+ + 4-Hydroxy-L-threonine in the cytosol. O-Phospho-4-hydroxy-L-threonine phospho-lyase (adding water) (EC 4.2.3.1), no gene assigned.
- NAD + 4-(Phosphonooxy)-threonine <-> NADH + H+ + 2-Amino-3-oxo-4-phosphonooxybutyrate in the cytosol. NAD-dependent threonine 4-phosphate dehydrogenase (EC 1.1.1.262), no gene assigned.
- H+ + 2-Amino-3-oxo-4-phosphonooxybutyrate -> CO2 + 3-Amino-2-oxopropyl phosphate in the cytosol. rxn05116, no gene assigned.
- 1-deoxy-D-xylulose5-phosphate + 3-Amino-2-oxopropyl phosphate -> 2 H2O + Phosphate + 2 H+ + Pyridoxine phosphate in the cytosol. pyridoxine 5'-phosphate synthase (EC 2.6.99.2), no gene assigned.

Subsystem: Vitamin B6 metabolism